Pathway: Sphingolipid metabolism - Balaenoptera acutorostrata scammoni (minke whale)
KEGG pathway bacu00600
Organism: Balaenoptera acutorostrata scammoni (minke whale) (Eukaryotes > Animals > Mammals > Artiodactyla)
Genes are placed on KEGG's reference pathway by orthology. The organism may not use every step.
Class: Metabolism > Lipid metabolism

## Sphingosine biosynthesis (module M00099, complete in this genome)
1) Palmitoyl-CoA => 3-Dehydrosphinganine. Palmitoyl-CoA + L-Serine <=> 3-Dehydrosphinganine + CoA + CO2 (R01281, EC 2.3.1.50). Catalysed by serine palmitoyltransferase: SPTLC3 (103002487), SPTLC2 (103010400).
2) 3-Dehydrosphinganine => Sphinganine. Sphinganine + NADP+ <=> 3-Dehydrosphinganine + NADPH + H+ (R02978, EC 1.1.1.102). Catalysed by 3-dehydrosphinganine reductase: KDSR (103011414).
3) Sphinganine => Dihydroceramide. Acyl-CoA + Sphinganine <=> CoA + Dihydroceramide (R06517, EC 2.3.1.291, 2.3.1.297, 2.3.1.298, 2.3.1.299). Catalysed by sphingoid base N-stearoyltransferase: CERS1 (103003098); sphingoid base N-palmitoyltransferase: CERS5 (103007274), CERS6 (103008265); very-long-chain ceramide synthase: CERS2 (103009608), CERS4 (103009742); very-long-chain ceramide synthase / ultra-long-chain ceramide synthase: CERS3 (103016103).
4) Dihydroceramide => N-Acylsphingosine. Dihydroceramide + 2 Ferrocytochrome b5 + Oxygen + 2 H+ <=> N-Acylsphingosine + 2 Ferricytochrome b5 + 2 H2O (R06519, EC 1.14.19.17). Catalysed by sphingolipid 4-desaturase/C4-monooxygenase: DEGS1 (103009449), DEGS2 (103012505).
5) N-Acylsphingosine => Sphingosine. N-Acylsphingosine + H2O <=> Fatty acid + Sphingosine (R01494, EC 3.5.1.23). Catalysed by alkaline ceramidase: ACER1 (103000406), ACER2 (103004029); acid ceramidase: ASAH1 (103004383); neutral ceramidase: ASAH2 (103014205).

## Lactosylceramide biosynthesis (module M00066, complete in this genome)
1) N-Acylsphingosine => Glucosylceramide. UDP-glucose + N-Acylsphingosine <=> UDP + Glucosylceramide (R01497, EC 2.4.1.80). Catalysed by ceramide glucosyltransferase: UGCG (103012116).
2) Glucosylceramide => Lactosylceramide. Glucosylceramide + UDP-alpha-D-galactose <=> Lactosylceramide + UDP (R03354, EC 2.4.1.274). Catalysed by beta-1,4-galactosyltransferase 6: B4GALT6 (103020724); beta-1,4-galactosyltransferase 5: B4GALT5 (103018697).

## Sphingosine degradation (module M00100, complete in this genome)
1) Sphingosine => Sphingosine 1-phosphate. Sphingosine + ATP <=> Sphingosine 1-phosphate + ADP (R01926, EC 2.7.1.91). Catalysed by sphingosine kinase: SPHK1 (103003972), SPHK2 (103010420).
2) Sphingosine 1-phosphate => Ethanolamine phosphate. Sphingosine 1-phosphate <=> Ethanolamine phosphate + Hexadecenal (R06516, EC 4.1.2.27). Catalysed by sphinganine-1-phosphate aldolase: SGPL1 (103014591).

## Sulfoglycolipids biosynthesis, ceramide/1-alkyl-2-acylglycerol => sulfatide/seminolipid (module M00067, complete in this genome)
1) N-Acylsphingosine => Galactosylceramide. UDP-alpha-D-galactose + N-Acylsphingosine <=> UDP + Galactosylceramide (R01500, EC 2.4.1.47). Catalysed by ceramide galactosyltransferase: UGT8 (103004850).
2) Galactosylceramide => Sulfatide. 3'-Phosphoadenylyl sulfate + Galactosylceramide <=> Adenosine 3',5'-bisphosphate + Sulfatide (R04017, EC 2.8.2.11). Catalysed by galactosylceramide sulfotransferase: GAL3ST1 (102998748).
3) New starting compound: 1-Alkyl-2-acylglycerol => Galactosyl-1-alkyl-2-acylglycerol. 1-Alkyl-2-acylglycerol + UDP-alpha-D-galactose <=> Galactosyl-1-alkyl-2-acylglycerol + UDP (R10804, EC 2.4.1.47). Catalysed by ceramide galactosyltransferase: UGT8.
4) Galactosyl-1-alkyl-2-acylglycerol => Seminolipid. 3'-Phosphoadenylyl sulfate + Galactosyl-1-alkyl-2-acylglycerol <=> Adenosine 3',5'-bisphosphate + Seminolipid (R10805, EC 2.8.2.11). Catalysed by galactosylceramide sulfotransferase: GAL3ST1.

## Further reactions
  Dihydroceramide => Sphinganine. Dihydroceramide + H2O <=> Fatty acid + Sphinganine (R06518, EC 3.5.1.23). Catalysed by dihydroceramidase: ACER3 (103008575); acid ceramidase: ASAH1; neutral ceramidase: ASAH2.
  Sphinganine => Sphinganine 1-phosphate. ATP + Sphinganine <=> ADP + Sphinganine 1-phosphate (R02976, EC 2.7.1.91). Catalysed by sphingosine kinase: SPHK1, SPHK2.
  Sphinganine 1-phosphate => Ethanolamine phosphate. Sphinganine 1-phosphate <=> Ethanolamine phosphate + Hexadecanal (R02464, EC 4.1.2.27). Catalysed by sphinganine-1-phosphate aldolase: SGPL1.
  Sphinganine 1-phosphate => Sphinganine. Sphinganine 1-phosphate + H2O <=> Sphinganine + Orthophosphate (R06520, EC 3.1.3.4). Catalysed by phospholipid phosphatase: PLPP1 (102997391), PLPP2 (103007844), PLPP3 (103018691), LOC130707229 (130707229); sphingosine-1-phosphate phosphatase 1: SGPP1 (103012286); sphingosine-1-phosphate phosphotase 2: 102998333, SGPP2 (102998371).
  Phytoceramide => Phytosphingosine. Phytoceramide + H2O <=> Fatty acid + Phytosphingosine (R06528, EC 3.5.1.23). Catalysed by acid ceramidase: ASAH1; neutral ceramidase: ASAH2.
  N-Acylsphingosine => Ceramide 1-phosphate. ATP + N-Acylsphingosine <=> ADP + Ceramide 1-phosphate (R01495, EC 2.7.1.138). Catalysed by ceramide kinase: CERK (103006157).
  Ceramide 1-phosphate => N-Acylsphingosine. Ceramide 1-phosphate + H2O <=> N-Acylsphingosine + Orthophosphate (R06522, EC 3.1.3.4). Catalysed by phospholipid phosphatase: PLPP1, PLPP2, PLPP3, LOC130707229; sphingosine-1-phosphate phosphatase 1: SGPP1; sphingosine-1-phosphate phosphotase 2: 102998333, SGPP2.
  Galactosylceramide => N-Acylsphingosine. Galactosylceramide + H2O <=> D-Galactose + N-Acylsphingosine (R03617, EC 3.2.1.46). Catalysed by galactosylceramidase: GALC (103010897).
  Sphingomyelin => N-Acylsphingosine. Sphingomyelin + H2O <=> N-Acylsphingosine + Choline phosphate (R02541, EC 3.1.4.12). Catalysed by sphingomyelin phosphodiesterase: SMPD1 (102998207); sphingomyelin phosphodiesterase 2: SMPD2 (103000888); sphingomyelin phosphodiesterase 3: SMPD3 (102997214); sphingomyelin phosphodiesterase 4: SMPD4 (103016787); ectonucleotide pyrophosphatase/phosphodiesterase family member 7: ENPP7 (103015051).
  N-Acylsphingosine <=> Sphingomyelin. N-Acylsphingosine + Phosphatidylcholine <=> Sphingomyelin + 1,2-Diacyl-sn-glycerol (R08969, EC 2.7.8.27). Catalysed by sphingomyelin synthase / ceramide phosphoethanolamine synthase / phosphatidylethanolamine phospholipase C: SGMS1 (103014494), SGMS2 (103016480).
  N-Acylsphingosine => Ceramide phosphoethanolamine. Phosphatidylethanolamine + N-Acylsphingosine <=> Ceramide phosphoethanolamine + 1,2-Diacyl-sn-glycerol (R13541, EC 2.7.8.48). Catalysed by sphingomyelin synthase / ceramide phosphoethanolamine synthase / phosphatidylethanolamine phospholipase C: SGMS1, SGMS2; ceramide phosphoethanolamine synthase / phosphatidylethanolamine phospholipase C: SAMD8 (103002591).
  Digalactosylceramide => Galactosylceramide. Digalactosylceramide + H2O <=> Galactosylceramide + D-Galactose (R04019, EC 3.2.1.22). Catalysed by alpha-galactosidase: GLA (103007171).
  Sulfatide => Galactosylceramide. Sulfatide + H2O <=> Galactosylceramide + Sulfate (R04856, EC 3.1.6.8). Catalysed by arylsulfatase A: ARSA (103016839).
  Digalactosylceramide => Digalactosylceramide sulfate. 3'-Phosphoadenylyl sulfate + Digalactosylceramide <=> Adenosine 3',5'-bisphosphate + Digalactosylceramide sulfate (R05105, EC 2.8.2.11). Catalysed by galactosylceramide sulfotransferase: GAL3ST1.
  Sphingosine => N-Acylsphingosine. Acyl-CoA + Sphingosine <=> CoA + N-Acylsphingosine (R01496, EC 2.3.1.291, 2.3.1.297, 2.3.1.298, 2.3.1.299). Catalysed by sphingoid base N-stearoyltransferase: CERS1; sphingoid base N-palmitoyltransferase: CERS5, CERS6; very-long-chain ceramide synthase: CERS2, CERS4; very-long-chain ceramide synthase / ultra-long-chain ceramide synthase: CERS3.
  Sphingosine => Psychosine. UDP-alpha-D-galactose + Sphingosine <=> UDP + Psychosine (R01928, EC 2.4.1.47). Catalysed by ceramide galactosyltransferase: UGT8.
  Psychosine => Sphingosine. Psychosine + H2O <=> D-Galactose + Sphingosine (R13179, EC 3.2.1.46). Catalysed by galactosylceramidase: GALC.
  Glucosylceramide => N-Acylsphingosine. Glucosylceramide + H2O <=> D-Glucose + N-Acylsphingosine (R01498, EC 3.2.1.45). Catalysed by glucosylceramidase: GBA1 (103007670); non-lysosomal glucosylceramidase: GBA2 (103001287).
  Lactosylceramide => Glucosylceramide. Lactosylceramide + H2O <=> Glucosylceramide + D-Galactose (R03355, EC 3.2.1.23). Catalysed by beta-galactosidase: GLB1 (103001448).
  Lactosylceramide => Lactosylceramide sulfate. 3'-Phosphoadenylyl sulfate + Lactosylceramide <=> Adenosine 3',5'-bisphosphate + Lactosylceramide sulfate (R12960, EC 2.8.2.11). Catalysed by galactosylceramide sulfotransferase: GAL3ST1.
  Lactosylceramide sulfate => Lactosylceramide. Lactosylceramide sulfate + H2O <=> Lactosylceramide + Sulfate (R12961, EC 3.1.6.8). Catalysed by arylsulfatase A: ARSA.
  Lactosylceramide sulfate => Gangliotriaosylceramide-II3 sulfate. UDP-N-acetyl-D-galactosamine + Lactosylceramide sulfate <=> UDP + Gangliotriaosylceramide-II3 sulfate (R12962, EC 2.4.1.92). Catalysed by (N-Acetylneuraminyl)-galactosylglucosylceramide N-acetylgalactosaminyltransferase: B4GALNT1 (103016988).
  Gangliotriaosylceramide-II3 sulfate => Lactosylceramide sulfate. Gangliotriaosylceramide-II3 sulfate + H2O <=> Lactosylceramide sulfate + N-Acetyl-D-galactosamine (R12963, EC 3.2.1.52). Catalysed by hexosaminidase: HEXA (102998336), HEXB (103013249).
  Sphingosine 1-phosphate => Sphingosine. Sphingosine 1-phosphate + H2O <=> Sphingosine + Orthophosphate (R06521, EC 3.1.3.4). Catalysed by phospholipid phosphatase: PLPP1, PLPP2, PLPP3, LOC130707229; sphingosine-1-phosphate phosphatase 1: SGPP1; sphingosine-1-phosphate phosphotase 2: 102998333, SGPP2.
  GM4 => Galactosylceramide. Galactosylceramide + N-Acetylneuraminate <=> GM4 + H2O (R04018, EC 3.2.1.18). Catalysed by sialidase-1: NEU1 (103019285); sialidase-2/3/4: NEU2 (103008185), NEU4 (103015598), NEU3 (103015936).
  Globoside => alpha-D-Galactosyl-(1->4)-beta-D-galactosyl-(1->4)-beta-D-glucosyl-(1<->1)-ceramide. alpha-D-Galactosyl-(1->4)-beta-D-galactosyl-(1->4)-beta-D-glucosyl-(1<->1)-ceramide + N-Acetyl-D-galactosamine <=> Globoside + H2O (R04184, EC 3.2.1.52). Catalysed by hexosaminidase: HEXA, HEXB.
  alpha-D-Galactosyl-(1->4)-beta-D-galactosyl-(1->4)-beta-D-glucosyl-(1<->1)-ceramide => Lactosylceramide. alpha-D-Galactosyl-(1->4)-beta-D-galactosyl-(1->4)-beta-D-glucosyl-(1<->1)-ceramide + H2O <=> D-Galactose + Lactosylceramide (R03618, EC 3.2.1.22). Catalysed by alpha-galactosidase: GLA.
  D-Galactosyl-N-acetyl-D-galactosaminyl-(N-acetylneuraminyl)-D-galactosyl-D-glucosylceramide => N-Acetyl-D-galactosaminyl-(N-acetylneuraminyl)-D-galactosyl-D-glucosylceramide. D-Galactosyl-N-acetyl-D-galactosaminyl-(N-acetylneuraminyl)-D-galactosyl-D-glucosylceramide + H2O <=> N-Acetyl-D-galactosaminyl-(N-acetylneuraminyl)-D-galactosyl-D-glucosylceramide + D-Galactose (R04633, EC 3.2.1.23). Catalysed by beta-galactosidase: GLB1.
  N-Acetyl-D-galactosaminyl-(N-acetylneuraminyl)-D-galactosyl-D-glucosylceramide => GM3. N-Acetyl-D-galactosaminyl-(N-acetylneuraminyl)-D-galactosyl-D-glucosylceramide + H2O <=> GM3 + N-Acetyl-D-galactosamine (R04586, EC 3.2.1.52). Catalysed by hexosaminidase: HEXA, HEXB.
  GM3 => Lactosylceramide. Lactosylceramide + N-Acetylneuraminate <=> GM3 + H2O (R03491, EC 3.2.1.18). Catalysed by sialidase-1: NEU1; sialidase-2/3/4: NEU2, NEU4, NEU3.
  GA1 => GA2. GA1 + H2O <=> GA2 + D-Galactose (R05112, EC 3.2.1.23). Catalysed by beta-galactosidase: GLB1.
  GA2 => Lactosylceramide. GA2 + H2O <=> Lactosylceramide + N-Acetyl-D-galactosamine (R03492, EC 3.2.1.52). Catalysed by hexosaminidase: HEXA, HEXB.
  D-Glucosylsphingosine => Sphingosine. D-Glucosylsphingosine + H2O <=> D-Glucose + Sphingosine (R13178, EC 3.2.1.45). Catalysed by glucosylceramidase: GBA1; non-lysosomal glucosylceramidase: GBA2.

## Other genes on the map
  PSAPL1 (103005692): prosaposin-like 1 [K12382]
  PSAP (103012718): prosaposin [K12382]
  GM2A (103011286): GM2 ganglioside activator [K12383]

## Modules complete in this genome
  Lactosylceramide biosynthesis (M00066)
  Sphingosine biosynthesis (M00099)
  Sphingosine degradation (M00100)
  Sulfoglycolipids biosynthesis, ceramide/1-alkyl-2-acylglycerol => sulfatide/seminolipid (M00067)
  Ceramide biosynthesis (M00094)
